N-acetylneuraminate degradation in Ramphastos sulfuratus

Class: Amino-sugar metabolism. Proteins placed by automatic annotation (unreviewed entries).

Sub-pathway: D-fructose 6-phosphate from N-acetylneuraminate
Step 4 of 5: N-acetylglucosamine-6-phosphate deacetylase (EC 3.5.1.25). Genes: Amdhd2 (RAMSUL_R07636, A0A852BQF6)
  N-acetyl-D-glucosamine 6-phosphate + H2O = D-glucosamine 6-phosphate + acetate [RHEA:22936]
